Chloroalkane and chloroalkene degradation - Mycolicibacterium monacense
KEGG pathway mmon00625
Organism: Mycolicibacterium monacense (Prokaryotes > Bacteria > Actinomycetota > Mycolicibacterium)
Derived from the reference map by orthology, which does not show that the pathway is active here.
Class: Metabolism > Xenobiotics biodegradation and metabolism

## Reactions
1,2-Dichloroethane => 2-Chloroethanol. 1,2-Dichloroethane + H2O <=> 2-Chloroethanol + Hydrochloric acid (R05284, EC 3.8.1.5). Catalysed by haloalkane dehalogenase: EWR22_26715.
Chloroacetaldehyde => Chloroacetic acid. Chloroacetaldehyde + NAD+ + H2O <=> Chloroacetic acid + NADH + H+ (R05286, EC 1.2.1.3). Catalysed by aldehyde dehydrogenase (NAD+): EWR22_00550, EWR22_01185, EWR22_01640, EWR22_09045, EWR22_10200, EWR22_18970, EWR22_20750, EWR22_21270, EWR22_23830, EWR22_24780.
Chloroacetic acid => Glycolate. Chloroacetic acid + H2O <=> Glycolate + Hydrochloric acid (R05287, EC 3.8.1.2). Catalysed by 2-haloacid dehalogenase: EWR22_00565.
trans-1,3-Dichloropropene => trans-3-Chloro-2-propene-1-ol. trans-1,3-Dichloropropene + H2O <=> trans-3-Chloro-2-propene-1-ol + Hydrochloric acid (R05367, EC 3.8.1.5). Catalysed by haloalkane dehalogenase: EWR22_26715.
trans-3-Chloro-2-propene-1-ol => trans-3-Chloroallyl aldehyde. trans-3-Chloro-2-propene-1-ol + NAD+ <=> trans-3-Chloroallyl aldehyde + NADH + H+ (R05233, EC 1.1.1.1). Catalysed by S-(hydroxymethyl)glutathione dehydrogenase / alcohol dehydrogenase: EWR22_00785, EWR22_24815; alcohol dehydrogenase, propanol-preferring: EWR22_05860, EWR22_08705, EWR22_17615.
trans-3-Chloroallyl aldehyde => trans-3-Chloroacrylic acid. trans-3-Chloroallyl aldehyde + H2O <=> trans-3-Chloroacrylic acid + 2 H+ (R05237, EC 1.2.1.3). Catalysed by aldehyde dehydrogenase (NAD+): EWR22_00550, EWR22_01185, EWR22_01640, EWR22_09045, EWR22_10200, EWR22_18970, EWR22_20750, EWR22_21270, EWR22_23830, EWR22_24780.
cis-1,3-Dichloropropene => cis-3-Chloro-2-propene-1-ol. cis-1,3-Dichloropropene + H2O <=> cis-3-Chloro-2-propene-1-ol + Hydrochloric acid (R05368, EC 3.8.1.5). Catalysed by haloalkane dehalogenase: EWR22_26715.
cis-3-Chloro-2-propene-1-ol => cis-3-Chloroallyl aldehyde. cis-3-Chloro-2-propene-1-ol + NAD+ <=> cis-3-Chloroallyl aldehyde + NADH + H+ (R05234, EC 1.1.1.1). Catalysed by S-(hydroxymethyl)glutathione dehydrogenase / alcohol dehydrogenase: EWR22_00785, EWR22_24815; alcohol dehydrogenase, propanol-preferring: EWR22_05860, EWR22_08705, EWR22_17615.
cis-3-Chloroallyl aldehyde => cis-3-Chloroacrylic acid. cis-3-Chloroallyl aldehyde + H2O <=> cis-3-Chloroacrylic acid + 2 H+ (R05238, EC 1.2.1.3). Catalysed by aldehyde dehydrogenase (NAD+): EWR22_00550, EWR22_01185, EWR22_01640, EWR22_09045, EWR22_10200, EWR22_18970, EWR22_20750, EWR22_21270, EWR22_23830, EWR22_24780.
